Pathway: Glycine, serine and threonine metabolism - Oxyura jamaicensis (ruddy duck)
KEGG pathway oja00260
Organism: Oxyura jamaicensis (ruddy duck) (Eukaryotes > Animals > Birds > Anseriformes)
Genes are placed on KEGG's reference pathway by orthology. The organism may not use every step.
Only part of this genome's gene assignments is listed here.
Class: Metabolism > Amino acid metabolism

## Betaine biosynthesis, choline => betaine (module M00555, complete in this genome)
Step 1: Choline => Betaine aldehyde. Choline + Acceptor <=> Betaine aldehyde + Reduced acceptor (R01025, EC 1.1.99.1). Catalysed by choline dehydrogenase: CHDH (118173356).
Step 2: Betaine aldehyde => Betaine. Betaine aldehyde + NAD+ + H2O <=> Betaine + NADH + 2 H+ (R02565, EC 1.2.1.8). Catalysed by aldehyde dehydrogenase family 7 member A1: ALDH7A1 (118156246). Alternatively: Betaine aldehyde + NADP+ + H2O <=> Betaine + NADPH + 2 H+ (R02566, EC 1.2.1.8). Catalysed by aldehyde dehydrogenase family 7 member A1: ALDH7A1.

## Betaine metabolism, animals, betaine => glycine (module M00974, complete in this genome)
Step 1: Betaine => N,N-Dimethylglycine. Betaine + L-Homocysteine <=> N,N-Dimethylglycine + L-Methionine (R02821, EC 2.1.1.5). Catalysed by betaine-homocysteine S-methyltransferase: 118155754.
Step 2: N,N-Dimethylglycine => Sarcosine. N,N-Dimethylglycine + Tetrahydrofolate + Electron-transferring flavoprotein <=> Sarcosine + 5,10-Methylenetetrahydrofolate + Reduced electron-transferring flavoprotein (R01565, EC 1.5.8.4). Catalysed by dimethylglycine dehydrogenase: DMGDH (118155752).
Step 3: Sarcosine => Glycine. Sarcosine + Tetrahydrofolate + Electron-transferring flavoprotein <=> Glycine + 5,10-Methylenetetrahydrofolate + Reduced electron-transferring flavoprotein (R00611, EC 1.5.8.3). Catalysed by sarcosine dehydrogenase: SARDH (118175534).

## Creatine pathway (module M00047, complete in this genome)
Step 1: L-Arginine => Guanidinoacetate. L-Arginine + Glycine <=> L-Ornithine + Guanidinoacetate (R00565, EC 2.1.4.1). Catalysed by glycine amidinotransferase: GATM (118172322).
Step 2: Guanidinoacetate => Creatine. S-Adenosyl-L-methionine + Guanidinoacetate <=> S-Adenosyl-L-homocysteine + Creatine (R01883, EC 2.1.1.2). Catalysed by guanidinoacetate N-methyltransferase: GAMT (118179234).
Step 3: Creatine => Phosphocreatine. ATP + Creatine <=> ADP + Phosphocreatine (R01881, EC 2.7.3.2). Catalysed by creatine kinase: CKMT2 (118156513), 118159847, CKB (118167927).
Step 4: Phosphocreatine => Creatinine. Phosphocreatine <=> Creatinine + Orthophosphate (R07420). Non-enzymatic.

## Betaine degradation, bacteria, betaine => pyruvate (module M00975, partly present)
Step 1: Betaine => N,N-Dimethylglycine. Reaction R13016.
Step 2: N,N-Dimethylglycine => Sarcosine. Reaction R01565 (DMGDH), as in step 2 of module M00974.
Step 3: Sarcosine => Glycine. Sarcosine + H2O + Oxygen <=> Glycine + Formaldehyde + Hydrogen peroxide (R00610, EC 1.5.3.1). Catalysed by sarcosine oxidase / L-pipecolate oxidase: PIPOX (118176397).
Step 4: Glycine <=> L-Serine. 5,10-Methylenetetrahydrofolate + Glycine + H2O <=> Tetrahydrofolate + L-Serine (R00945, EC 2.1.2.1). Catalysed by glycine hydroxymethyltransferase: SHMT2 (118155507), SHMT1 (118174414).
Step 5: L-Serine => Pyruvate. L-Serine <=> Pyruvate + Ammonia (R00220, EC 4.3.1.19). Catalysed by threonine dehydratase: 118169259.

## Serine biosynthesis, glycerate-3P => serine (module M00020, partly present)
Step 1: 3-Phospho-D-glycerate <=> 3-Phosphonooxypyruvate. Reaction R01513.
Step 2: 3-Phosphonooxypyruvate <=> O-Phospho-L-serine. O-Phospho-L-serine + 2-Oxoglutarate <=> 3-Phosphonooxypyruvate + L-Glutamate (R04173, EC 2.6.1.52). Catalysed by phosphoserine aminotransferase: PSAT1 (118155999).
Step 3: O-Phospho-L-serine => L-Serine. O-Phospho-L-serine + H2O <=> L-Serine + Orthophosphate (R00582, EC 3.1.3.3). Catalysed by phosphoserine phosphatase: PSPH (118176470).

## Glycine cleavage system (module M00621, partly present)
Step 1: Glycine + Lipoylprotein => [Protein]-S8-aminomethyldihydrolipoyllysine + CO2. Reaction R03425.
Step 2: [Protein]-S8-aminomethyldihydrolipoyllysine + Tetrahydrofolate <=> Dihydrolipoylprotein + 5,10-Methylenetetrahydrofolate + Ammonia (R04125, EC 2.1.2.10). Catalysed by glycine cleavage system T protein (aminomethyltransferase): AMT (118157852).
Step 3: Dihydrolipoylprotein => Lipoylprotein. Dihydrolipoylprotein + NAD+ <=> Lipoylprotein + NADH + H+ (R03815, EC 1.8.1.4). Catalysed by dihydrolipoyl dehydrogenase: DLD (118160759).
Step 4: From the substrate of step 2: Glycine + Tetrahydrofolate => Ammonia + 5,10-Methylenetetrahydrofolate. Glycine + Tetrahydrofolate + NAD+ <=> 5,10-Methylenetetrahydrofolate + Ammonia + CO2 + NADH + H+ (R01221, EC 1.4.1.27). Catalysed by dihydrolipoyl dehydrogenase: DLD; glycine cleavage system T protein (aminomethyltransferase): AMT; glycine cleavage system H protein: GCSH (118172955).

## Further reactions
L-Serine + L-Homocysteine => L-Cystathionine. L-Serine + L-Homocysteine <=> L-Cystathionine + H2O (R01290, EC 4.2.1.22). Catalysed by cystathionine beta-synthase: CBS (118160857).
L-Threonine <=> Glycine. L-Threonine <=> Glycine + Acetaldehyde (R00751, EC 4.1.2.48). Catalysed by threonine aldolase: 118158049.
Glycine => Glyoxylate. Glycine + H2O + Oxygen <=> Glyoxylate + Ammonia + Hydrogen peroxide (R00366, EC 1.4.3.3). Catalysed by D-amino-acid oxidase: DAO (118174648).
Glycine <=> Sarcosine. S-Adenosyl-L-methionine + Glycine <=> S-Adenosyl-L-homocysteine + Sarcosine (R00367, EC 2.1.1.20). Catalysed by glycine N-methyltransferase: GNMT (118165170).
Glycine <=> L-2-Amino-3-oxobutanoic acid. Acetyl-CoA + Glycine <=> CoA + L-2-Amino-3-oxobutanoic acid (R00371, EC 2.3.1.29). Catalysed by glycine C-acetyltransferase: GCAT (118174304).
Aminoacetone => Methylglyoxal. Aminoacetone + H2O + Oxygen <=> Methylglyoxal + Ammonia + Hydrogen peroxide (R02529, EC 1.4.3.21). Catalysed by primary-amine oxidase: 118178926, AOC3 (118178927).
Glycine <=> Glyoxylate. Glycine + 2-Oxoglutarate <=> Glyoxylate + L-Glutamate (R00372, EC 2.6.1.44). Catalysed by alanine-glyoxylate transaminase / (R)-3-amino-2-methylpropionate-pyruvate transaminase: AGXT2 (118156559); alanine-glyoxylate transaminase / serine-glyoxylate transaminase / serine-pyruvate transaminase: AGXT (118171235).
Glycine => 5-Aminolevulinate. Succinyl-CoA + Glycine <=> 5-Aminolevulinate + CoA + CO2 (R00830, EC 2.3.1.37). Catalysed by 5-aminolevulinate synthase: ALAS1 (118173166).
Glycine <=> L-Allothreonine. L-Allothreonine <=> Glycine + Acetaldehyde (R06171, EC 4.1.2.48). Catalysed by threonine aldolase: 118158049.
L-Threonine => 2-Oxobutanoate. L-Threonine <=> 2-Oxobutanoate + Ammonia (R00996, EC 4.3.1.19). Catalysed by threonine dehydratase: 118169259.
L-Threonine => L-2-Amino-3-oxobutanoic acid. L-Threonine + NAD+ <=> L-2-Amino-3-oxobutanoic acid + NADH + H+ (R01465, EC 1.1.1.103). Catalysed by threonine 3-dehydrogenase: 118163535.
L-Serine <=> Hydroxypyruvate. L-Serine + Pyruvate <=> Hydroxypyruvate + L-Alanine (R00585, EC 2.6.1.51). Catalysed by alanine-glyoxylate transaminase / serine-glyoxylate transaminase / serine-pyruvate transaminase: AGXT.
L-Serine <=> Glycine. L-Serine + Glyoxylate <=> Hydroxypyruvate + Glycine (R00588, EC 2.6.1.45). Catalysed by alanine-glyoxylate transaminase / serine-glyoxylate transaminase / serine-pyruvate transaminase: AGXT.
D-Serine <=> Pyruvate. D-Serine <=> Pyruvate + Ammonia (R00221, EC 4.3.1.18). Catalysed by D-serine ammonia-lyase: 118161125.
L-Serine => L-Cysteine. L-Serine + Hydrogen sulfide <=> L-Cysteine + H2O (R00891, EC 4.2.1.22). Catalysed by cystathionine beta-synthase: CBS.
D-Glycerate <=> Hydroxypyruvate. D-Glycerate + NAD+ <=> Hydroxypyruvate + NADH + H+ (R01388, EC 1.1.1.81). Catalysed by glyoxylate/hydroxypyruvate reductase: GRHPR (118156736).
D-Glycerate <=> Hydroxypyruvate. D-Glycerate + NADP+ <=> Hydroxypyruvate + NADPH + H+ (R01392, EC 1.1.1.79, 1.1.1.81). Catalysed by glyoxylate/hydroxypyruvate reductase: GRHPR.
D-Glycerate => 2-Phospho-D-glycerate. D-Glycerate + ATP <=> 2-Phospho-D-glycerate + ADP (R08572, EC 2.7.1.165). Catalysed by glycerate 2-kinase: GLYCTK (118173029).
2-Phospho-D-glycerate <=> 3-Phospho-D-glycerate (R01518, EC 5.4.2.11). Catalysed by 2,3-bisphosphoglycerate-dependent phosphoglycerate mutase: PGAM1 (118157494); bisphosphoglycerate/phosphoglycerate mutase: BPGM (118178217).

## Modules complete in this genome
Creatine pathway (M00047)
Betaine biosynthesis, choline => betaine (M00555)
Betaine metabolism, animals, betaine => glycine (M00974)
